Protein translocation > nucleus > nucleocytoplasmic transport > cargo receptor activities > transport karyopherin (TNPO3)
Zoysia japonica ssp. nagirizaki, MapMan bin assignment (PLAZA 5.0)

Identifier: 23.5.1.2.15
Parent bin: Protein translocation > nucleus > nucleocytoplasmic transport > cargo receptor activities

Genes assigned to this bin (1):
- Zjn_sc00094.1.g00670.1.sm.mkhc
